A KEGG organism pathway
Organism: Odocoileus virginianus (white-tailed deer) (Eukaryotes > Animals > Mammals > Artiodactyla)
The steps and any description are KEGG's general ones. This genome's genes are matched to them by orthology.

[Interactions and regulation (reference wiring, genes placed by orthology)]
* Key: -> activation, -| inhibition, => induced expression, =| repressed expression, --- binding, -+- dissociation, ..> indirect effect, -/- lost interaction, ... state change.
* the complex of WASF1 + BRK1 + NCKAP1/NCKAP1L + CYFIP2/CYFIP1 -> ARPC5L group (ARPC5L, ARPC5, ARPC4, ARPC3, ARPC1A, ARPC1B, ACTR3, ACTR3B, ACTR2, ARPC2)
* ARPC5L group -> ACTB/ACTG1
* WNT16 group (WNT16, WNT4, WNT1, WNT2B, WNT2, WNT5A, WNT5B, WNT6, WNT7A, WNT7B, WNT10B, WNT10A, WNT11, WNT9B, WNT9A) -> the complex of LRP6/LRP5 + FZD9 group (FZD9, FZD10, FZD2, FZD5, FZD8, FZD3, FZD1, FZD4, FZD6)
* the complex of LRP6/LRP5 + FZD9 group -> DVL1/DVL3/DVL2
* DVL1/DVL3/DVL2 -| the complex of GSK3B + AXIN1/AXIN2 + APC2/APC
* CDH2 group (CDH2, CDH3, CDH4, CDH5, CDH7, CDH11, CDH12, CDH15, CDH16, CDH17, CDH20, CDH19, CDH26, CDH23, CDH1) -+- CTNND1/CTNND2; CTNNB1
* CTNND1/CTNND2 -> VAV3/VAV2/VAV1
* CTNND1/CTNND2 -| RHOA
* VAV3/VAV2/VAV1 -> CDC42; RAC1/RAC2/RAC3
* RHOA -> ROCK1/ROCK2
* ROCK1/ROCK2 -> CHUK/IKBKB/IKBKG (indirect effect)
* CHUK/IKBKB/IKBKG phosphorylates NFKBIA
* NFKBIA -+- the complex of NFKB1 + RELA
* CTNNB1 -> CTNNB1 (indirect effect)
* CTNNB1 -+- CTNNA3/CTNNA2/CTNNA1
* CTNNB1 -> the complex of LEF1 group (LEF1, TCF7, TCF7L2, TCF7L1) + EP300/CREBBP
* CTNNA3/CTNNA2/CTNNA1 -| CHUK/IKBKB/IKBKG
* GSK3B -| CTNNB1 (phosphorylation)
* 110143276 [PCDHB] -| PTK2B; PTK2
* PTK2B -| RAC1/RAC2/RAC3
* PTK2B -| GSK3B (phosphorylation)
* RAC1/RAC2/RAC3 -> WASF1
* AXIN1/AXIN2 -> the complex of GSK3B + APC2/APC
* PPP1R1B -| PPP1CB/110145009 [PPP1C]
* CDH2 group --- CTNNB1; JUP; CTNND1/CTNND2
* CDH2 group -> EGFR/ERBB2; FGFR1; MET; FLT4/KDR; IGF1R; PDGFRA/PDGFRB
* CTNND1/CTNND2 -> ARHGAP35
* ARHGAP35 -| RHOA
* JUP --- CTNNA3/CTNNA2/CTNNA1
* CTNNA3/CTNNA2/CTNNA1 --- WTIP/AJUBA/LIMD1; ACTB/ACTG1; FMN1 group (FMN1, AFDN, LIMA1, VCL, ACTN4, ACTN1)
* CTNNA3/CTNNA2/CTNNA1 -> the complex of WWC1 + NF2
* WTIP/AJUBA/LIMD1 -> the complex of TEAD2 group (TEAD2, TEAD3, TEAD1, TEAD4) + YAP1/WWTR1 (indirect effect)
* WTIP/AJUBA/LIMD1 -| the complex of LATS2/LATS1 + MOB1B/MOB1A
* the complex of LATS2/LATS1 + MOB1B/MOB1A -| the complex of TEAD2 group + YAP1/WWTR1 (phosphorylation)
* FMN1 group --- ACTB/ACTG1
* CTNNB1 --- CTNNA3/CTNNA2/CTNNA1
* WWC1 -> the complex of LATS2/LATS1 + MOB1B/MOB1A
* NF2 -> SAV1
* SAV1 -> LATS2/LATS1 (phosphorylation)
* PCDH11X group (PCDH11X, PCDH9, PCDH1, PCDH7, PCDH20) -| PPP1CB/110145009 [PPP1C]; CTNNB1
* PCDH10 group (PCDH10, PCDH19, PCDH8, PCDH18, PCDH12, PCDH17) -> the complex of GSK3B + APC2/APC (indirect effect)
* PCDH10 group -> TAOK3/TAOK2/TAOK1
* PCDH10 group --- CDH2/CDH11
* TAOK3/TAOK2/TAOK1 -> MAP2K3 (phosphorylation)
* MAP2K3 -> MAPK14 group (MAPK14, MAPK13, MAPK11, MAPK12) (phosphorylation)
* MAPK14 group -> the complex of CDH2 + PCDH10 group + TAOK3/TAOK2/TAOK1
* EGFR/ERBB2 -> RRAS2 group (RRAS2, MRAS, HRAS, KRAS, NRAS, RRAS) (indirect effect)
* RRAS2 group -> RAF1
* RAF1 -> MAP2K1/MAP2K2 (phosphorylation)
* MAP2K1/MAP2K2 -> MAPK3/MAPK1/110134021 [ERK] (phosphorylation)
* PCDH10 group --- CDH2; the complex of WASF1 + BRK1 + NCKAP1/NCKAP1L + CYFIP2/CYFIP1
* the complex of WASF1 + BRK1 + NCKAP1/NCKAP1L + CYFIP2/CYFIP1 -> ARPC5L group
* ACTB/ACTG1 -> CDH2; GABRR1 group (GABRR1, GABRR2, GABRR3, GABRA2, GABRA1, GABRA6, GABRA3, GABRA4, GABRA5, GABRB3, GABRB1, GABRB2, GABRD, GABRE, GABRG1, GABRG3, GABRG2, GABRP, GABRQ) (indirect effect)
* PCDH10 group --- GABRR1 group
* DSG1 --- ERBIN
* ERBIN -| SHOC2
* SHOC2 -> RRAS2 group
* PKP2 -> YAP1/WWTR1 (indirect effect)
* PCDH15 --- CDH23
* CDH23 --- USH1C/USH1G
* USH1C/USH1G --- MYO1A group (MYO1A, MYO1B, MYO1G, MYO1F, MYO1E, MYO1D, MYO1H, MYO1C, MYO7A)
* CDH23 --- PCDH15
* PCDH15 --- the complex of LHFPL6 group (LHFPL6, LHFPL1, LHFPL5, LHFPL2, LHFPL4, LHFPL3) + TMIE + TMC3 group (TMC3, TMC1, TMC7, TMC5, TMC6, TMC8, TMC4, TMC2) + CIB2
* WNT16 group -> the complex of LRP6/LRP5 + FZD9 group
* the complex of LRP6/LRP5 + FZD9 group -> CTNNB1 (indirect effect)
* CTNNB1 -> the complex of LEF1 group + EP300/CREBBP
* the complex of DSG4 group (DSG4, DSG1, DSG2, DSG3) + DSC1/DSC3/110142693 [DSC2] --- the complex of PKP3/PKP2 + DSP + JUP
* the complex of DSG4 group + DSC1/DSC3/110142693 [DSC2] -> GJA1; SCN3B group (SCN3B, SCN1B, SCN2B, SCN4B, SCN5A) (indirect effect)
* the complex of PKP3/PKP2 + DSP + JUP --- KRT15 group (KRT15, KRT33A, DES, VIM)
* JUP -| CTNNB1
* DCHS1/DCHS2 --- FAT4
* FAT4 --- AMOTL2/AMOTL1; the complex of MPDZ + PALS1/139029893 [MPP5]; ATN1/RERE
* CELSR3/CELSR1 --- the complex of CELSR3/CELSR1 + VANGL2/VANGL1
* FAT2/FAT1/FAT3 --- ATN1/RERE; NCKAP1 group (NCKAP1, NCKAP1L, CYFIP2, CYFIP1, BRK1, WASF1); ENAH/VASP
* VANGL2/VANGL1 -> PRICKLE3 group (PRICKLE3, PRICKLE4, PRICKLE1, PRICKLE2)
* WNT5A/WNT5B/WNT11 -> the complex of CELSR3/CELSR1 + FZD9 group
* the complex of CELSR3/CELSR1 + FZD9 group -> the complex of DVL1/DVL3/DVL2 + ANKRD6
* the complex of DVL1/DVL3/DVL2 + ANKRD6 -> DAAM2/DAAM1
* the complex of DVL1/DVL3/DVL2 + ANKRD6 -> RAC1/RAC2/RAC3 (indirect effect)
* DAAM2/DAAM1 -+- RHOA
* RHOA -> MAPK9/MAPK10/MAPK8 (indirect effect)
* RAC1/RAC2/RAC3 -> MAPK9/MAPK10/MAPK8 (indirect effect)

[Genes]
* WNT2B (110123523): wingless-type MMTV integration site family, member 2 [K00182]
* WNT2 (110141042): wingless-type MMTV integration site family, member 2 [K00182]
* WNT4 (110125510): wingless-type MMTV integration site family, member 4 [K00408]
* WNT5A (110134042): wingless-type MMTV integration site family, member 5 [K00444]
* WNT5B (110142011): wingless-type MMTV integration site family, member 5 [K00444]
* WNT6 (110144717): wingless-type MMTV integration site family, member 6 [K00445]
* WNT7A (110124174): wingless-type MMTV integration site family, member 7 [K00572]
* WNT7B (110142820): wingless-type MMTV integration site family, member 7 [K00572]
* WNT9B (110124801): wingless-type MMTV integration site family, member 9 [K01064]
* WNT9A (110140801): wingless-type MMTV integration site family, member 9 [K01064]
* WNT10B (110133191): wingless-type MMTV integration site family, member 10 [K01357]
* WNT10A (110144716): wingless-type MMTV integration site family, member 10 [K01357]
* WNT11 (110136033): wingless-type MMTV integration site family, member 11 [K01384]
* WNT16 (110143160): wingless-type MMTV integration site family, member 16 [K01558]
* APC2 (110122745): adenomatosis polyposis coli protein [K02085]
* APC (110136282): adenomatosis polyposis coli protein [K02085]
* CTNNB1 (110144888): catenin beta 1 [K02105]
* AXIN1 (110141322): axin 1 [K02157]
* FZD2 (110135726): frizzled 2 [K02235]
* FZD3 (110127585): frizzled 3 [K02329]
* DVL1 (110124934): segment polarity protein dishevelled [K02353]
* DVL3 (110128895): segment polarity protein dishevelled [K02353]
* DVL2 (110150191): segment polarity protein dishevelled [K02353]
* FZD4 (110149977): (RefSeq) frizzled-4 [K02354]
* FZD5 (110137365): frizzled 5/8 [K02375]
* FZD8 (110149261): frizzled 5/8 [K02375]
* FZD6 (110125180): frizzled 6 [K02376]
* FZD1 (110151455): frizzled 1/7 [K02432]
* NFKB1 (110142656): nuclear factor NF-kappa-B p105 subunit [K02580]
* TCF7 (110146932): transcription factor 7 [K02620]
* HRAS (110149624): GTPase HRas [K02833]
* FZD9 (110139185): (RefSeq) frizzled-9 [K02842]
* FZD10 (110148953): (RefSeq) frizzled-10 [K02842]
* LRP6 (110130591): low density lipoprotein receptor-related protein 5/6 [K03068]
* LRP5 (110141985): low density lipoprotein receptor-related protein 5/6 [K03068]
* GSK3B (110142510): glycogen synthase kinase 3 beta [K03083; EC 2.7.11.26]
* WNT1 (110133189): wingless-type MMTV integration site family, member 1 [K03209]
* EGFR (110135620): epidermal growth factor receptor [K04361; EC 2.7.10.1]
* FGFR1 (110126587): (RefSeq) fibroblast growth factor receptor 1 isoform X1 [K04362; EC 2.7.10.1]
* PDGFRA (110149007): (RefSeq) platelet-derived growth factor receptor alpha [K04363; EC 2.7.10.1]
* RAF1 (110124147): RAF proto-oncogene serine/threonine-protein kinase [K04366; EC 2.7.11.1]
* MAP2K1 (110126920): mitogen-activated protein kinase kinase 1 [K04368; EC 2.7.12.2]
* MAP2K2 (110138343): mitogen-activated protein kinase kinase 2 [K04369; EC 2.7.12.2]
* MAPK3 (110131754): mitogen-activated protein kinase 1/3 [K04371; EC 2.7.11.24]
* 110134021: mitogen-activated protein kinase 1/3 [K04371; EC 2.7.11.24]
* MAPK1 (110147721): mitogen-activated protein kinase 1/3 [K04371; EC 2.7.11.24]
* AXIN2 (110126169): axin 2 [K04385]
* RAC1 (110144425): Ras-related C3 botulinum toxin substrate 1 [K04392]
* CDC42 (110125481): cell division control protein 42 [K04393]
* TAOK3 (110127179): thousand and one amino acid protein kinase [K04429; EC 2.7.11.1]
* TAOK2 (110131773): thousand and one amino acid protein kinase [K04429; EC 2.7.11.1]
* TAOK1 (110149382): thousand and one amino acid protein kinase [K04429; EC 2.7.11.1]
* MAP2K3 (110151006): mitogen-activated protein kinase kinase 3 [K04432; EC 2.7.12.2]
* MAPK9 (110124700): mitogen-activated protein kinase 8/9/10 (c-Jun N-terminal kinase) [K04440; EC 2.7.11.24]
* MAPK10 (110142760): mitogen-activated protein kinase 8/9/10 (c-Jun N-terminal kinase) [K04440; EC 2.7.11.24]
* MAPK8 (110152500): mitogen-activated protein kinase 8/9/10 (c-Jun N-terminal kinase) [K04440; EC 2.7.11.24]
* MAPK14 (110126246): p38 MAP kinase [K04441; EC 2.7.11.24]
* MAPK13 (110126266): p38 MAP kinase [K04441; EC 2.7.11.24]
* MAPK11 (110130173): p38 MAP kinase [K04441; EC 2.7.11.24]
* MAPK12 (110130210): p38 MAP kinase [K04441; EC 2.7.11.24]
* CHUK (110122947): inhibitor of nuclear factor kappa-B kinase subunit alpha [K04467; EC 2.7.11.10]
* TCF7L1 (110134759): transcription factor 7-like 1 [K04490]
* TCF7L2 (110128553): transcription factor 7-like 2 [K04491]
* LEF1 (110142661): lymphoid enhancer-binding factor 1 [K04492]
* EP300 (110126974): E1A/CREB-binding protein [K04498; EC 2.3.1.48]
* CREBBP (110151854): E1A/CREB-binding protein [K04498; EC 2.3.1.48]
* PSEN1 (110148935): presenilin 1 [K04505; EC 3.4.23.-]
* VANGL2 (110132120): vang-like [K04510]
* VANGL1 (110141892): vang-like [K04510]
* PRICKLE3 (110126840): prickle [K04511]
* PRICKLE4 (110131555): prickle [K04511]
* PRICKLE1 (110143588): prickle [K04511]
* PRICKLE2 (110144686): prickle [K04511]
* DAAM2 (110123715): dishevelled associated activator of morphogenesis [K04512]
* DAAM1 (110148595): dishevelled associated activator of morphogenesis [K04512]
* RHOA (110152257): Ras homolog gene family, member A [K04513]
* ROCK1 (110130041): Rho-associated protein kinase 1 [K04514; EC 2.7.11.39]
* PSEN2 (110151813): presenilin 2 [K04522; EC 3.4.23.-]
* CELSR1 (110137346): cadherin EGF LAG seven-pass G-type receptor 1 [K04600]
* CELSR3 (110152380): cadherin EGF LAG seven-pass G-type receptor 3 [K04602]
* NFKBIA (110122883): NF-kappa-B inhibitor alpha [K04734]
* RELA (110145932): transcription factor p65 [K04735]
* SCN5A (110139830): voltage-gated sodium channel type V alpha [K04838]
* SCN1B (110134745): voltage-gated sodium channel type I beta [K04845]
* SCN2B (110133046): voltage-gated sodium channel type II beta [K04846]
* SCN3B (110144818): voltage-gated sodium channel type III beta [K04847]
* SCN4B (110133017): voltage-gated sodium channel type IV beta [K04848]
* ERBB2 (110139962): (RefSeq) receptor tyrosine-protein kinase erbB-2 [K05083; EC 2.7.10.1]
* IGF1R (110148753): (RefSeq) insulin-like growth factor 1 receptor [K05087; EC 2.7.10.1]
* PDGFRB (110132192): (RefSeq) platelet-derived growth factor receptor beta isoform X1 [K05089; EC 2.7.10.1]
* FLT4 (110145380): FMS-like tyrosine kinase 4 [K05097; EC 2.7.10.1]
* KDR (110148457): (RefSeq) LOW QUALITY PROTEIN: vascular endothelial growth factor receptor 2 [K05098; EC 2.7.10.1]
* MET (110125439): proto-oncogene tyrosine-protein kinase Met [K05099; EC 2.7.10.1]
* RYK (110125926): RYK receptor-like tyrosine kinase [K05128; EC 2.7.10.1]
* GABRA2 (110135221): gamma-aminobutyric acid receptor subunit alpha [K05175]
* GABRA1 (110142246): gamma-aminobutyric acid receptor subunit alpha [K05175]
* GABRA6 (110142291): gamma-aminobutyric acid receptor subunit alpha [K05175]
* GABRA3 (110143497): gamma-aminobutyric acid receptor subunit alpha [K05175]
* GABRA4 (110149260): gamma-aminobutyric acid receptor subunit alpha [K05175]
* GABRA5 (110151222): gamma-aminobutyric acid receptor subunit alpha [K05175]
* GABRB3 (110122764): gamma-aminobutyric acid receptor subunit beta [K05181]
* GABRB1 (110128547): gamma-aminobutyric acid receptor subunit beta [K05181]
* GABRB2 (110143673): gamma-aminobutyric acid receptor subunit beta [K05181]
* GABRD (110124982): gamma-aminobutyric acid receptor subunit delta [K05184]
* GABRE (110143487): gamma-aminobutyric acid receptor subunit epsilon [K05185]
* GABRG1 (110135222): gamma-aminobutyric acid receptor subunit gamma [K05186]
* GABRG3 (110139817): gamma-aminobutyric acid receptor subunit gamma [K05186]
* GABRG2 (110142261): gamma-aminobutyric acid receptor subunit gamma [K05186]
* GABRP (110151277): gamma-aminobutyric acid receptor subunit pi [K05189]
* GABRR1 (110127280): gamma-aminobutyric acid receptor subunit rho [K05190]
* GABRR2 (110127290): gamma-aminobutyric acid receptor subunit rho [K05190]
* GABRR3 (110128869): gamma-aminobutyric acid receptor subunit rho [K05190]
* GABRQ (110139158): gamma-aminobutyric acid receptor subunit theta [K05192]
* ATN1 (110128122): atrophin-1 (dentatorubral-pallidoluysian atrophy protein) [K05626]
* RERE (110149615): arginine-glutamic acid dipeptide repeats protein [K05628]
* CDH1 (110137150): (RefSeq) cadherin-1 [K05689]
* CTNND1 (110136747): catenin (cadherin-associated protein), delta 1 [K05690]
* CTNNA3 (110142405): catenin alpha [K05691]
* CTNNA2 (110146386): catenin alpha [K05691]
* CTNNA1 (110147110): catenin alpha [K05691]
* ACTB (110125611): actin beta/gamma 1 [K05692]
* ACTG1 (110145934): actin beta/gamma 1 [K05692]
* ACTN4 (110122800): actinin alpha 1/4 [K05699]
* ACTN1 (110135004): actinin alpha 1/4 [K05699]
* VCL (110151181): vinculin [K05700]
* AFDN (110148101): afadin [K05702]
* PTK2 (110141243): focal adhesion kinase 1 [K05725; EC 2.7.10.2]
* VAV3 (110122172): guanine nucleotide exchange factor VAV [K05730]
* VAV2 (110149892): guanine nucleotide exchange factor VAV [K05730]
* VAV1 (110152977): guanine nucleotide exchange factor VAV [K05730]
* ARHGAP35 (110139896): glucocorticoid receptor DNA-binding factor 1 [K05732]
* ENAH (110128650): enabled [K05746]
* CYFIP2 (110137188): cytoplasmic FMR1 interacting protein [K05749]
* CYFIP1 (110146146): cytoplasmic FMR1 interacting protein [K05749]
* NCKAP1 (110140832): NCK-associated protein 1 [K05750]
* NCKAP1L (110152337): NCK-associated protein 1 [K05750]
* BRK1 (110133518): chromosome 3 open reading frame 10 [K05752]
* WASF1 (110141206): WAS protein family, member 1 [K05753]
* ARPC5L (110125290): actin related protein 2/3 complex, subunit 5 [K05754]
* ARPC5 (110140189): actin related protein 2/3 complex, subunit 5 [K05754]
* ARPC4 (110133506): actin related protein 2/3 complex, subunit 4 [K05755]
* ARPC3 (110130505): actin related protein 2/3 complex, subunit 3 [K05756]
* ARPC1A (110141645): actin related protein 2/3 complex, subunit 1A/1B [K05757]
* ARPC1B (110141646): actin related protein 2/3 complex, subunit 1A/1B [K05757]
* ARPC2 (110121638): actin related protein 2/3 complex, subunit 2 [K05758]
* PTK2B (110123709): focal adhesion kinase 2 [K05871; EC 2.7.10.2]
* PALS1 (110144978): MAGUK p55 subfamily member 5 [K06091]
* 139029893: MAGUK p55 subfamily member 5 [K06091]
* MPDZ (110130558): multiple PDZ domain protein [K06095]
* AMOTL2 (110125930): angiomotin like [K06104]
* AMOTL1 (110132294): angiomotin like [K06104]
* PSENEN (110123696): presenilin enhancer 2 [K06170]
* NCSTN (110131977): nicastrin [K06171]
* APH1B (110142387): gamma-secretase subunit APH-1 [K06172]
* APH1A (110149456): gamma-secretase subunit APH-1 [K06172]
* PPP1CB (110132775): serine/threonine-protein phosphatase PP1-beta catalytic subunit [K06269; EC 3.1.3.16]
* 110145009: serine/threonine-protein phosphatase PP1-gamma catalytic subunit [K06269; EC 3.1.3.16]
* VASP (110139933): vasodilator-stimulated phosphoprotein [K06274]
* CDH5 (110132015): (RefSeq) cadherin-5 isoform X1 [K06533]
* YWHAE (110147988): 14-3-3 protein epsilon [K06630]
* MOB1B (110126662): MOB kinase activator 1 [K06685]
* MOB1A (110138718): MOB kinase activator 1 [K06685]
* ADAM10 (110130482): (RefSeq) disintegrin and metalloproteinase domain-containing protein 10 isoform X1 [K06704; EC 3.4.24.81]
* CDH2 (110123136): (RefSeq) cadherin-2 [K06736]
* CDH3 (110137149): cadherin 3, type 1, P-cadherin [K06796]
* CDH4 (110142096): cadherin 4, type 1, R-cadherin [K06797]
* CDH7 (110150216): cadherin 7, type 2 [K06799]
* CDH11 (110141462): cadherin 11, type 2, OB-cadherin [K06803]
* CDH12 (110148864): cadherin 12, type 2, N-cadherin 2 [K06804]
* CDH19 (110151925): cadherin 19, type 2 [K06806]
* CDH20 (110129861): cadherin 20, type 2 [K06807]
* CDH15 (110132116): cadherin 15, M-cadherin [K06809]
* CDH16 (110131958): cadherin 16, KSP-cadherin [K06810]
* CDH17 (110132984): cadherin 17, LI cadherin [K06811]
* CDH23 (110135881): cadherin 23 [K06813]
* IKBKB (110129762): inhibitor of nuclear factor kappa-B kinase subunit beta [K07209; EC 2.7.11.10]
* IKBKG (110137460): inhibitor of nuclear factor kappa-B kinase subunit gamma [K07210]
* GJA1 (110133489): gap junction alpha-1 protein [K07372]
* DSG1 (110142696): desmoglein 1 [K07596]
* DSG2 (110142695): desmoglein 2 [K07597]
* DSG3 (110142698): desmoglein 3 [K07598]
* DSG4 (110142691): desmoglein 4 [K07599]
* DSC1 (110142694): desmocollin 1 [K07600]
* 110142693: desmocollin 2 [K07601]
* DSC3 (110142692): desmocollin 3 [K07602]
* KRT15 (110148135): keratin, type I cytoskeletal 15 [K07604]
* KRT33A (110152624): keratin, type I cuticular Ha3-I [K07604]
* VIM (110129773): vimentin [K07606]
* DES (110144770): desmin [K07610]
* KRAS (110147304): GTPase KRas [K07827]
* NRAS (110126290): GTPase NRas [K07828]
* RRAS (110132332): Ras-related protein R-Ras [K07829]
* RRAS2 (110124481): Ras-related protein R-Ras2 [K07830]
* MRAS (110150448): Ras-related protein M-Ras [K07831]
* RAC2 (110128766): Ras-related C3 botulinum toxin substrate 2 [K07860]
* RAC3 (110145957): Ras-related C3 botulinum toxin substrate 3 [K07861]
* LATS2 (110135858): serine/threonine-protein kinase LATS1/2 [K08791; EC 2.7.11.1]
* LATS1 (110148329): serine/threonine-protein kinase LATS1/2 [K08791; EC 2.7.11.1]
* TEAD2 (110132301): transcriptional enhancer factor [K09448]
* TEAD3 (110133065): transcriptional enhancer factor [K09448]
* TEAD1 (110137071): transcriptional enhancer factor [K09448]
* TEAD4 (110147792): transcriptional enhancer factor [K09448]
* JUP (110133792): junction plakoglobin [K10056]
* MYO1A (110127966): myosin I [K10356]
* MYO1B (110136811): myosin I [K10356]
* MYO1G (110137090): myosin I [K10356]
* MYO1F (110140289): myosin I [K10356]
* MYO1E (110140952): myosin I [K10356]
* MYO1D (110141065): myosin I [K10356]
* MYO1H (110146223): myosin I [K10356]
* MYO1C (110147991): myosin I [K10356]
* MYO7A (110126590): myosin VIIa [K10359]
* FMN1 (110150622): formin 1 [K10367]
* DSP (110122213): desmoplakin [K10381]
* PKP2 (110146085): plakophilin 2 [K12642]
* ERBIN (110148405): erbb2-interacting protein [K12796]
* PPP1R1B (110139958): protein phosphatase 1 regulatory subunit 1B [K15494]
* YWHAZ (110125417): 14-3-3 protein beta/theta/zeta [K16197]
* YWHAB (110149127): 14-3-3 protein beta/theta/zeta [K16197]
* YWHAQ (110149564): 14-3-3 protein beta/theta/zeta [K16197]
* YWHAG (110121766): 14-3-3 protein gamma/eta [K16198]
* YWHAH (110123558): 14-3-3 protein gamma/eta [K16198]
* 110143276: protocadherin beta-16-like [K16494]
* PCDH11X (110126748): protocadherin delta 1 [K16498]
* PCDH9 (110136101): protocadherin delta 1 [K16498]
* PCDH1 (110143252): protocadherin delta 1 [K16498]
* PCDH7 (110147061): protocadherin delta 1 [K16498]
* PCDH20 (110148344): protocadherin delta 1 [K16498]
* PCDH10 (110122042): protocadherin 12/17/18, delta 2 [K16499]
* PCDH19 (110126727): protocadherin 12/17/18, delta 2 [K16499, K28837]
* PCDH8 (110128780): protocadherin 12/17/18, delta 2 [K16499]
* PCDH18 (110137928): protocadherin 12/17/18, delta 2 [K16499]
* PCDH12 (110143250): protocadherin 12/17/18, delta 2 [K16499]
* PCDH17 (110150427): protocadherin 12/17/18, delta 2 [K16499]
* PCDH15 (110149661): protocadherin-15 [K16500]
* FAT2 (110121635): protocadherin Fat 1/3 [K16506]
* FAT1 (110135088): protocadherin Fat 1/3 [K16506]
* FAT3 (110150205): protocadherin Fat 1/3 [K16506]
* DCHS1 (110127331): protocadherin-16/23 [K16507]
* DCHS2 (110136096): protocadherin-16/23 [K16507]
* FAT4 (110122682): protocadherin Fat 4 [K16669]
* WTIP (110139710): LIM domain-containing protein [K16682]
* AJUBA (110147793): LIM domain-containing protein [K16682]
* LIMD1 (110152313): LIM domain-containing protein [K16682]
* NF2 (110146339): merlin [K16684]
* WWC1 (110136430): protein KIBRA [K16685]
* SAV1 (110139854): scaffold protein salvador [K16686]
* YAP1 (110128545): transcriptional coactivator YAP1 [K16687]
* WWTR1 (110149132): WW domain-containing transcription regulator protein 1 [K16820]
* ACTR2 (110152457): actin-related protein 2 [K17260]
* ROCK2 (110130910): Rho-associated protein kinase 2 [K17388; EC 2.7.11.39]
* ACTR3 (110145218): actin-related protein 3 [K18584]
* ACTR3B (110148050): actin-related protein 3 [K18584]
* SHOC2 (110145241): leucine-rich repeat protein SHOC2 [K19613]
* ANKRD6 (110127201): ankyrin repeat domain-containing protein 6 [K21435]
* USH1C (110144740): harmonin [K21877]
* USH1G (110132457): Usher syndrome type-1G protein [K21878]
* TMC3 (110123243): transmembrane channel-like protein [K21988]
* TMC1 (110128084): transmembrane channel-like protein [K21988]
* TMC7 (110128314): transmembrane channel-like protein [K21988]
* TMC5 (110128326): transmembrane channel-like protein [K21988]
* TMC6 (110134475): transmembrane channel-like protein [K21988]
* TMC8 (110134476): transmembrane channel-like protein [K21988]
* TMC4 (110138485): transmembrane channel-like protein [K21988]
* TMC2 (110145839): transmembrane channel-like protein [K21988]
* CDH26 (110145022): cadherin 26 [K22658]
* LIMA1 (110146992): LIM domain and actin-binding protein 1 [K23026]
* CTNND2 (110131440): catenin delta-2 [K23491]
* CIB2 (110131333): calcium and integrin-binding protein 2 [K23837]
* LHFPL6 (110127095): LHFPL tetraspan subfamily member protein [K23893]
* LHFPL1 (110130655): LHFPL tetraspan subfamily member protein [K23893]
* LHFPL5 (110132913): LHFPL tetraspan subfamily member protein [K23893]
* LHFPL2 (110143126): LHFPL tetraspan subfamily member protein [K23893]
* LHFPL4 (110145757): LHFPL tetraspan subfamily member protein [K23893]
* LHFPL3 (110146581): LHFPL tetraspan subfamily member protein [K23893]
* TMIE (110152311): transmembrane inner ear expressed protein [K23907]
* PKP3 (110149596): plakophilin 3 [K28841]

The pathway described above: Cadherin signaling - Odocoileus virginianus (white-tailed deer)
KEGG pathway ovr04519
